Histidine metabolism in Ornithinibacillus halophilus IBRC M 10683
Subsystem of EMBL GEMs Ornithinibacillus halophilus IBRC M 10683, a genome-scale metabolic model of Ornithinibacillus halophilus IBRC M 10683. It holds 13 reactions and 14 genes.
The model file names no subsystems; reactions are grouped by the subsystem or pathway that their identifiers have in BiGG, VMH, KEGG or MetaCyc, so a group may be only a fragment of its pathway.

1. Allantoate amidinohydrolase  reversible, EC 3.5.3.4
   Allantoate + H2O <=> (-)-Ureidoglycolate + Urea  (cytosol)
   Genes: WP_084063389.1

2. 1-(5-phosphoribosyl)-5-[(5-phosphoribosylamino)methylideneamino)imidazole-4-carboxamide isomerase, EC 5.3.1.16
   1-(5-Phosphoribosyl)-5-[(5-phosphoribosylamino)methylideneamino]imidazole-4-carboxamide <=> 5-[(5-phospho-1-deoxyribulos-1-ylamino)methylideneamino]-1-(5-phosphoribosyl)imidazole-4-carboxamide  (cytosol)
   Genes: WP_072889894.1

3. Imidazole-glycerol-3-phosphate synthase, EC 4.1.3.-
   L-Glutamine + 5-[(5-phospho-1-deoxyribulos-1-ylamino)methylideneamino]-1-(5-phosphoribosyl)imidazole-4-carboxamide => 5-Amino-1-(5-Phospho-D-ribosyl)imidazole-4-carboxamide + D-erythro-1-(Imidazol-4-yl)glycerol 3-phosphate + L-Glutamate + H+  (cytosol)
   Genes: WP_072889896.1 or (WP_072889892.1 and WP_072889896.1)

4. Imidazoleglycerol-phosphate dehydratase, EC 4.2.1.19
   D-erythro-1-(Imidazol-4-yl)glycerol 3-phosphate => H2O + 3-(Imidazol-4-yl)-2-oxopropyl phosphate  (cytosol)
   Genes: WP_072889890.1

5. Histidinol-phosphate transaminase, EC 2.6.1.9
   L-Glutamate + 3-(Imidazol-4-yl)-2-oxopropyl phosphate => 2-Oxoglutarate + L-Histidinol phosphate  (cytosol)
   Genes: WP_072889899.1

6. Histidinol-phosphatase, EC 3.1.3.15
   H2O + L-Histidinol phosphate => L-Histidinol + Phosphate  (cytosol)
   Genes: WP_072889886.1

7. Histidinol dehydrogenase, EC 1.1.1.23
   H2O + L-Histidinol + 2 NAD+ => 3 H+ + L-Histidine + 2 NADH  (cytosol)
   Genes: WP_072889937.1

8. Histidase r, EC 4.3.1.3
   L-Histidine => Ammonium + Urocanate  (cytosol)
   Genes: WP_072891136.1

9. Urocanase, EC 4.2.1.49
   H2O + Urocanate => 4-Imidazolone-5-propanoate  (cytosol)
   Genes: WP_072891135.1

10. Imidazolonepropionase, EC 3.5.2.7
   H2O + 4-Imidazolone-5-propanoate => H+ + N-Formimidoyl-L-glutamate  (cytosol)
   Genes: WP_072891030.1

11. Phosphoribosylpyrophosphate synthetase, EC 2.7.6.1
   ATP + Alpha-D-Ribose 5-phosphate <=> AMP + H+ + 5-Phospho-alpha-D-ribose 1-diphosphate  (cytosol)
   Genes: WP_072891173.1

12. ATP phosphoribosyltransferase, EC 2.4.2.17
   ATP + 5-Phospho-alpha-D-ribose 1-diphosphate => Diphosphate + 1-(5-Phosphoribosyl)-ATP  (cytosol)
   Genes: WP_072889889.1

13. Phosphoribosyl-ATP pyrophosphatase, EC 3.6.1.31
   H2O + 1-(5-Phosphoribosyl)-ATP => H+ + Diphosphate + 1-(5-Phosphoribosyl)-AMP  (cytosol)
   Genes: WP_072889898.1